Organism: Candidatus Brocadia pituitae, genome GCA_017347445.1 (Planctomycetota); 8 of 9 orthologous groups of one pathway present.

- LpxA, Acyl-[acyl carrier protein]--UDP-N-acetylglucosamine O-acyltransferase (COG1043; EC 2.3.1.129): BPIT_00340 (BBO15742.1, 280 aa)
  a (3R)-hydroxyacyl-[ACP] + UDP-N-acetyl-alpha-D-glucosamine = a UDP-3-O-[(3R)-3-hydroxyacyl]-N-acetyl-alpha-D-glucosamine + holo-[ACP]
- LpxC, UDP-3-O-acyl-N-acetylglucosamine deacetylase (COG0774; EC 3.5.1.108): BPIT_00350 (BBO15743.1, 284 aa)
  a UDP-3-O-[(3R)-3-hydroxyacyl]-N-acetyl-alpha-D-glucosamine + H2O = a UDP-3-O-[(3R)-3-hydroxyacyl]-alpha-D-glucosamine + acetate
- LpxD, UDP-3-O-[3-hydroxymyristoyl] glucosamine N-acyltransferase (COG1044; EC 2.3.1.191): BPIT_03010 (BBO16009.1, 338 aa), BPIT_14220 (BBO17130.1, 362 aa)
  a UDP-3-O-[(3R)-3-hydroxyacyl]-alpha-D-glucosamine + a (3R)-hydroxyacyl-[ACP] = a UDP-2-N,3-O-bis[(3R)-3-hydroxyacyl]-alpha-D-glucosamine + holo-[ACP] + H(+)
- LpxB, Lipid A disaccharide synthetase (COG0763; EC 2.4.1.182): BPIT_00140 (BBO15722.1, 379 aa)
  a lipid X + a UDP-2-N,3-O-bis[(3R)-3-hydroxyacyl]-alpha-D-glucosamine = a lipid A disaccharide + UDP + H(+)
- LpxK, Tetraacyldisaccharide-1-P 4'-kinase (Lipid A 4'-kinase) (COG1663; EC 2.7.1.130): BPIT_00760 (BBO15784.1, 363 aa)
  a lipid A disaccharide + ATP = a lipid IVA + ADP + H(+)
- KdsA, 3-deoxy-D-manno-octulosonic acid (KDO) 8-phosphate synthase (COG2877; EC 2.5.1.55): BPIT_22130 (BBO17921.1, 272 aa)
  D-arabinose 5-phosphate + phosphoenolpyruvate + H2O = 3-deoxy-alpha-D-manno-2-octulosonate-8-phosphate + phosphate
- KdsB, CMP-2-keto-3-deoxyoctulosonic acid synthetase (COG1212; EC 2.7.7.38): BPIT_31110 (BBO18819.1, 251 aa)
  3-deoxy-alpha-D-manno-oct-2-ulosonate + CTP = CMP-3-deoxy-beta-D-manno-octulosonate + diphosphate
- KdtA, 3-deoxy-D-manno-octulosonic-acid transferase (COG1519; EC 2.4.99.12;EC 2.4.99.13): BPIT_02320 (BBO15940.1, 376 aa)
  a lipid IVA + CMP-3-deoxy-beta-D-manno-octulosonate = an alpha-Kdo-(2->6)-lipid IVA + CMP + H(+); an alpha-Kdo-(2->6)-lipid IVA + CMP-3-deoxy-beta-D-manno-octulosonate = an alpha-Kdo-(2->4)-alpha-Kdo-(2->6)-lipid IVA + CMP + H(+)
Not found in this genome: LpxP (COG1560)

Pathway or system: Lipid A biosynthesis.
